Organism: Solanum lycopersicum
Source: MapMan bin assignment (PLAZA 5.0)

Genes assigned to this bin (2):
- LOC101244815 (translation initiation factor IF3-1, mitochondrial)
- LOC101248589 (translation initiation factor IF3-4, chloroplastic)

MapMan bin: Protein biosynthesis > organelle machinery > translation initiation > initiation factor (IF-3)
Identifier: 17.7.3.4
Parent bin: Protein biosynthesis > organelle machinery > translation initiation
